One subsystem of EMBL GEMs Clostridium intestinale URNW, a genome-scale metabolic model of Clostridium intestinale URNW: 5 reactions and 3 genes.
The model file names no subsystems; reactions are grouped by the subsystem or pathway that their identifiers have in BiGG, VMH, KEGG or MetaCyc, so a group may be only a fragment of its pathway.

reaction | equation | compartment | EC | gene rule | PMID
Murein polymerizing transglycosylase | 2 Undecaprenyl-diphospho-N-acetylmuramoyl-(N-acetylglucosamine)-L-ala-D-glu-meso-2,6-diaminopimeloyl-D-ala-D-ala [cytosol] -> 2 H+ [cytosol] + 2 Undecaprenyl diphosphate [cytosol] + Two linked disacharide pentapeptide murein units (uncrosslinked, middle of chain) [periplasm] | several | - | WP_051356279.1 | -
Murein crosslinking transpeptidase 1A:(A2pm->D-ala) (periplasm) | Two linked disacharide pentapeptide murein units (uncrosslinked, middle of chain) -> D-Alanine + Two disacharide linked murein units, pentapeptide crosslinked tetrapeptide (A2pm->D-ala) (middle of chain) | periplasm | - | WP_021802394.1 | -
Murein D,D-carboxypeptidase (murein5px4p) (periplasm) | H2O + Two disacharide linked murein units, pentapeptide crosslinked tetrapeptide (A2pm->D-ala) (middle of chain) -> D-Alanine + Two disacharide linked murein units, tetrapeptide corsslinked tetrapeptide (A2pm->D-ala) (middle of chain) | periplasm | 3.4.16.4 | WP_021801476.1 | -
Murein D,D-carboxypeptidase (murein5p5p) (periplasm) | H2O + Two linked disacharide pentapeptide murein units (uncrosslinked, middle of chain) -> D-Alanine + Two linked disacharide pentapeptide and tetrapeptide murein units (uncrosslinked, middle of chain) | periplasm | 3.4.16.4 | WP_021801476.1 | -
Murein D,D-carboxypeptidase (murein5p4p) (periplasm) | H2O + Two linked disacharide pentapeptide and tetrapeptide murein units (uncrosslinked, middle of chain) -> D-Alanine + Two linked disacharide tetrapeptide murein units (uncrosslinked, middle of chain) | periplasm | 3.4.16.4 | WP_021801476.1 | -

Genes: WP_021802394.1, WP_021801476.1, WP_051356279.1

Subsystem: Murein Biosynthesis